Organism: Paenibacillus dendritiformis C454. Proteins placed by automatic annotation (unreviewed entries).

Member: ethanolamine ammonia-lyase (EC 4.3.1.7). Genes: eutB (PDENDC454_11805, H3SFQ6), eutC (PDENDC454_11810, H3SFQ7)
  ethanolamine = acetaldehyde + NH4(+) [RHEA:15313]

Pathway: ethanolamine degradation (amine and polyamine degradation) in Paenibacillus dendritiformis C454.
